AGORA2 Lactobacillus mucosae LM1: Purine catabolism
Organism: Lactobacillus mucosae LM1
9 reactions and 9 genes.
Reactions are grouped by the subsystem they have in other AGORA2 strains.

- 5-amino-1-(5-phospho-D-ribosyl)imidazole-4-carboxylate + H+ => 5-amino-1-(5-phospho-D-ribosyl)imidazole + CO2 in the cytoplasm. 5aizc decarboxylase (EC 4.1.1.21), encoded by (g.24465.CDS.931 and (g.24465.CDS.1555 or g.24465.CDS.133)) or g.24465.CDS.133 or g.24465.CDS.1555 or g.24465.CDS.931.
- Adenosine + H2O => Adenine + D-ribose in the cytoplasm. adenosine hydrolase (EC 3.2.2.8), encoded by g.24465.CDS.147 or g.24465.CDS.1768 or g.24465.CDS.929.
- 2-deoxyadenosine + phosphate <=> 2-Deoxy-D-ribose 1-phosphate + Adenine in the cytoplasm. Purine-Nucleoside Phosphorylase (Deoxyadenosine) (EC 2.4.2.1), encoded by g.24465.CDS.18.
- Deoxyguanosine + phosphate <=> 2-Deoxy-D-ribose 1-phosphate + Guanine in the cytoplasm. Purine-Nucleoside Phosphorylase (Deoxyguanosine) (EC 2.4.2.1, 2.4.2.4), encoded by g.24465.CDS.18.
- Deoxyinosine + phosphate <=> 2-Deoxy-D-ribose 1-phosphate + Hypoxanthine in the cytoplasm. Purine-Nucleoside Phosphorylase (Deoxyinosine) (EC 2.4.2.1, 2.4.2.4), encoded by g.24465.CDS.18.
- Inosine + phosphate <=> Hypoxanthine + alpha-D-Ribose 1-phosphate in the cytoplasm. Purine-Nucleoside Phosphorylase (Inosine) (EC 2.4.2.1, 2.4.2.15), encoded by g.24465.CDS.18.
- Guanosine + phosphate <=> Guanine + alpha-D-Ribose 1-phosphate in the cytoplasm. Purine-Nucleoside Phosphorylase (Guanosine) (EC 2.4.2.1, 2.4.2.15), encoded by g.24465.CDS.18.
- H2O + IMP => Inosine + phosphate in the cytoplasm. 5-Nucleotidase (IMP) (EC 3.1.3.5, 3.1.3.99), encoded by g.24465.CDS.874.
- 5-Phospho-alpha-D-ribose 1-diphosphate + Xanthine => Diphosphate + Xanthosine 5-phosphate in the cytoplasm. xanthine phosphoribosyltransferase (EC 2.4.2.22, 2.4.2.8), encoded by 1130798.3.1451.peg.